# BRCA2
Organism: Homo sapiens

Predicted complexes listed under this subunit:
DNAJB6, BRCA2, MLF1 [hu.MAP2]
BRCA2, KIF11, MLF1, BLTP2 [hu.MAP3]
DNAJB6, BRCA2, MLF1, SYNRG [hu.MAP2]
BRCA2, KIF11, MLF1, DNAJB8 [hu.MAP3]
AP1G2, BRCA2, MLF1, DNAJB8, SYNRG [hu.MAP2]
AP1G2, BRCA2, MLF1, DNAJB8, CEP295, SYNRG [hu.MAP2]
BRCA2, KIF11, MLF1, BLTP2, C9orf40, DNAJB8 [hu.MAP3]